Organism: Quercus lobata
Source: MapMan bin assignment (PLAZA 5.0)

Genes assigned to this bin (5):
- LOC115953883 (ubiquitin fusion degradation protein 1 homolog)
- LOC115953923 (ubiquitin fusion degradation protein 1 homolog)
- LOC115986626 (Ubiquitin fusion degradation UFD1 family protein)
- QL07p024325
- QL11p046472

MapMan bin: Protein homeostasis > ubiquitin-proteasome system > membrane-associated protein degradation > CDC48-NPL4-UFD1 chaperone complex > component UFD1
Identifier: 19.2.4.1.2
Parent bin: Protein homeostasis > ubiquitin-proteasome system > membrane-associated protein degradation > CDC48-NPL4-UFD1 chaperone complex
